Organism: Phlebiopsis gigantea 11061_1 CR5-6. Proteins placed by automatic annotation (unreviewed entries).

Sub-pathway: L-leucine from 3-methyl-2-oxobutanoate
Step 2 of 4: 3-isopropylmalate dehydratase (EC 4.2.1.33). Genes: PHLGIDRAFT_126023 (A0A0C3PRM1), PHLGIDRAFT_220789 (A0A0C3PT10)
  (2R,3S)-3-isopropylmalate = (2S)-2-isopropylmalate [RHEA:32287]
Step 3 of 4: 3-isopropylmalate dehydrogenase (EC 1.1.1.85). Genes: PHLGIDRAFT_81226 (A0A0C3SFV5)
  (2R,3S)-3-isopropylmalate + NAD(+) = 4-methyl-2-oxopentanoate + CO2 + NADH [RHEA:32271]

Pathway: L-leucine biosynthesis (amino-acid biosynthesis) in Phlebiopsis gigantea 11061_1 CR5-6.
